EMBL GEMs Demequina aurantiaca NBRC 106265: Methionine Metabolism
Organism: Demequina aurantiaca NBRC 106265
13 reactions and 11 genes.
The model file names no subsystems; reactions are grouped by the subsystem or pathway that their identifiers have in BiGG, VMH, KEGG or MetaCyc, so a group may be only a fragment of its pathway.

- Acetyl-CoA + L-Homoserine ⇌ CoA + O Acetyl L homoserine in the cytosol. Homoserine O trans acetylase (EC 2.3.1.31), encoded by WP_084626486.1.
- Hydrogen sulfide + O Acetyl L homoserine → Acetate + H+ + L-Homocysteine in the cytosol. O acetylhomoserine  thiol  lyase (EC 2.5.1.49), no gene assigned.
- S-Adenosyl-L-homocysteine + H2O ⇌ Adenosine + L-Homocysteine in the cytosol. Adenosylhomocysteinase (EC 3.3.1.1), encoded by WP_061962793.1 or WP_061963762.1.
- L-Homocysteine + L-Serine → L-Cystathionine + H2O in the cytosol. Cystathionine beta synthase (EC 4.2.1.22), encoded by WP_084626730.1.
- L-Cystathionine + H2O → L-Homocysteine + Ammonium + Pyruvate in the cytosol. Cystathionine b-lyase (EC 4.4.1.8), encoded by WP_061963160.1.
- S-Adenosyl-L-methionine + L-Homocysteine → S-Adenosyl-L-homocysteine + H+ + L-Methionine in the cytosol. Homocysteine S-methyltransferase (EC 2.1.1.10), encoded by WP_061965218.1.
- S-Adenosyl-L-methionine + Cytosine ⇌ S-Adenosyl-L-homocysteine + H+ + 5-Methylcytosine in the cytosol. Cytosine 5 methyltransferase (EC 2.1.1.37), no gene assigned.
- ATP + H2O + L-Methionine → S-Adenosyl-L-methionine + Phosphate + Diphosphate in the cytosol. Methionine adenosyltransferase (EC 2.5.1.6), encoded by WP_061966189.1.
- Hydrogen peroxide + L-Methionine → H2O + L-Methionine Sulfoxide in the cytosol. Methionine oxidation (spontaneous), spontaneous (no gene).
- L-Methionine Sulfoxide + Reduced thioredoxin → H2O + L-Methionine + Oxidized thioredoxin in the cytosol. L-methionine-S-oxide reductase (EC 1.8.4.14), encoded by WP_084626596.1 or (WP_061963786.1 and WP_061964074.1).
- Hydrogen peroxide + L-Methionine → H2O + L-methionine-R-sulfoxide in the cytosol. Methionine oxidation 2 (spontaneous), spontaneous (no gene).
- L-methionine-R-sulfoxide + Reduced thioredoxin → H2O + L-Methionine + Oxidized thioredoxin in the cytosol. L-methionine-R-sulfoxide reductase (EC 1.8.4.14), encoded by WP_084626498.1.
- 5-Methyltetrahydrofolate + L-Homocysteine → L-Methionine + 5,6,7,8-Tetrahydrofolate in the cytosol. METS (EC 2.1.1.13), no gene assigned.

Genes: WP_061962793.1, WP_061963762.1, WP_061963160.1, WP_084626730.1, WP_061965218.1, WP_084626486.1, WP_061966189.1, WP_084626596.1, WP_061963786.1, WP_061964074.1, WP_084626498.1